superpathway of geranylgeranyldiphosphate biosynthesis I (via mevalonate)

Organism: Glycine max
Source: SoyCyc table of 20230103 (computationally predicted pathway/genome database)

Identifier: PWY-5910
Synonyms: GGPP biosynthesis
Pathway class: Diterpenoid Biosynthesis; Geranylgeranyl Diphosphate Biosynthesis
Sub-pathways: geranylgeranyl diphosphate biosynthesis; trans, trans-farnesyl diphosphate biosynthesis; mevalonate pathway I
Linked pathways: geranylgeranyl diphosphate -> geranylgeranyl diphosphate + a protein that ends with a CaaL sequence => a geranylgeranylated protein that ends with a CaaL sequence + diphosphate -> geranylgeranyl diphosphate + a protein that ends with a CaaL sequence => a geranylgeranylated protein that ends with a CaaL sequence + diphosphate
Evidence in the reference record: computational

Summary (from the reference record of this pathway):
Geranylgeranyl diphosphate (also known as geranylgeranyl pyrophosphate, or GGPP) is a crucial compound involved in the biosynthesis of a number of classes of metabolites and geranylgeranyl diphosphate is also used in posttranslational modifications of proteins (geranylgeranylation) which is important for membrane adhesion as well as the function of some proteins [PMID 11500541, 16183844]. In Arabidopsis, GGPP can be made in the cytosol, via mevalonate (depicted in this pathway), or in the plastid, via MEP, (shown in superpathway of geranylgeranyl diphosphate biosynthesis II (via MEP)). The GGPP made in these different locations has different fates. In plants, cytosolic GGPP is mainly used in the geranylgeranylation of proteins [PMID 12427975]. The GGPP synthesized in the plastids is an intermediate in the biosynthesis of essentail compounds such as chlorophylls, carotenoids, tocopherols, plastoquinones, and gibberellins [PMID 12427975], as well as a variety of secondary metabolites. GGPP may be synthesized from (2E,6E)-farnesyl diphosphate either by dedicated enzymes, such as the farnesyltranstransferase of Saccharomyces cerevisiae S288C, or by the action of polyprenyl transferases such as the solanesyl diphosphate synthase from Rhodobacter capsulatus or octaprenyl diphosphate synthase from Escherichia coli K12. It should be noted that the building blocks for (2E,6E)-farnesyl diphosphate are synthesized in different organisms by different pathways. While most eukaryotes and some bacteria use the mevalonate pathway I, most bacteria, as well as green algae utilize the methylerythritol phosphate pathway I (as described in the two superpathways superpathway of geranylgeranyldiphosphate biosynthesis I (via mevalonate) and superpathway of geranylgeranyl diphosphate biosynthesis II (via MEP)).

Reactions in order:
[trans, trans-farnesyl diphosphate biosynthesis]
1. prenyl diphosphate <=> 3-methylbut-3-en-1-yl diphosphate (EC 5.3.3.2; IPPISOM-RXN)
   enzyme: isopentenyl-diphosphate Δ-isomerase, encoded by Glyma.09G250200, Glyma.13G072500, Glyma.18G242300
2. prenyl diphosphate + 3-methylbut-3-en-1-yl diphosphate => geranyl diphosphate + diphosphate (EC 2.5.1.1; GPPSYN-RXN)
   enzyme: geranyl diphosphate synthase, encoded by Glyma.17G166000, Glyma.15G121400, Glyma.11G197200, Glyma.11G151600, Glyma.09G015600, Glyma.05G100400
3. geranyl diphosphate + 3-methylbut-3-en-1-yl diphosphate => (2E,6E)-farnesyl diphosphate + diphosphate (EC 2.5.1.10; FPPSYN-RXN)
   enzyme: farnesyl diphosphate synthase, encoded by Glyma.15G121400, Glyma.11G197200, Glyma.09G015600
   follows step 1
[geranylgeranyl diphosphate biosynthesis]
4. (2E,6E)-farnesyl diphosphate + 3-methylbut-3-en-1-yl diphosphate => geranylgeranyl diphosphate + diphosphate (EC 2.5.1.29; FARNESYLTRANSTRANSFERASE-RXN)
   enzyme: geranylgeranyl diphosphate synthase, encoded by Glyma.16G141700, Glyma.02G059000, Glyma.08G093400, Glyma.11G063900, Glyma.13G326600, Glyma.14G023000, Glyma.19G138800, Glyma.19G144800, Glyma.13G262200, Glyma.15G243100
[mevalonate pathway I]
5. 2 acetyl-CoA <=> acetoacetyl-CoA + coenzyme A (EC 2.3.1.16, 2.3.1.9; ACETYL-COA-ACETYLTRANSFER-RXN)
   enzyme: acetyl-CoA acetyltransferase, encoded by Glyma.14G004600, Glyma.07G268550, Glyma.02G308500, Glyma.17G005300
6. acetoacetyl-CoA + H2O + acetyl-CoA => H+ + coenzyme A + (S)-3-hydroxy-3-methylglutaryl-CoA (EC 2.3.3.10; HYDROXYMETHYLGLUTARYL-COA-SYNTHASE-RXN)
   enzyme: hydroxymethyl glutaryl-CoA synthase, encoded by Glyma.16G200200, Glyma.17G132300, Glyma.10G108800, Glyma.01G215500, Glyma.11G027000, Glyma.09G148500
7. 2 H+ + 2 NADPH + (S)-3-hydroxy-3-methylglutaryl-CoA <=> 2 NADP+ + coenzyme A + (R)-mevalonate (EC 1.1.1.34; 1.1.1.34-RXN)
   enzyme: hydroxymethylglutaryl-CoA reductase, encoded by Glyma.16G113000, Glyma.20G058000, Glyma.02G273100, Glyma.01G156700, Glyma.11G088000, Glyma.09G196000, Glyma.14G045900
8. (R)-mevalonate + ATP <=> H+ + (R)-5-phosphomevalonate + ADP (EC 2.7.1.36; MEVALONATE-KINASE-RXN)
   enzyme: mevalonate kinase, encoded by Glyma.03G239000, Glyma.19G236200
9. (R)-5-phosphomevalonate + ATP <=> (R)-mevalonate diphosphate + ADP (EC 2.7.4.2; PHOSPHOMEVALONATE-KINASE-RXN)
   enzyme: phosphomevalonate kinase, encoded by Glyma.04G237000, Glyma.06G127200
10. (R)-mevalonate diphosphate + ATP => phosphate + CO2 + 3-methylbut-3-en-1-yl diphosphate + ADP (EC 4.1.1.33; DIPHOSPHOMEVALONTE-DECARBOXYLASE-RXN)
   enzyme: diphosphomevalonate decarboxylase, encoded by Glyma.20G109900, Glyma.10G279800

Genes (42): Glyma.09G250200, Glyma.13G072500, Glyma.18G242300, Glyma.17G166000, Glyma.15G121400, Glyma.11G197200, Glyma.11G151600, Glyma.09G015600, Glyma.05G100400, Glyma.16G141700, Glyma.02G059000, Glyma.08G093400, Glyma.11G063900, Glyma.13G326600, Glyma.14G023000, Glyma.19G138800, Glyma.19G144800, Glyma.13G262200, Glyma.15G243100, Glyma.14G004600, Glyma.07G268550, Glyma.02G308500, Glyma.17G005300, Glyma.16G200200, Glyma.17G132300, Glyma.10G108800, Glyma.01G215500, Glyma.11G027000, Glyma.09G148500, Glyma.16G113000, Glyma.20G058000, Glyma.02G273100, Glyma.01G156700, Glyma.11G088000, Glyma.09G196000, Glyma.14G045900, Glyma.03G239000, Glyma.19G236200, Glyma.04G237000, Glyma.06G127200, Glyma.20G109900, Glyma.10G279800
